adenosine nucleotides degradation I in Laminaria digitata
Subsystem of phaeogem Laminaria digitata MALE, a genome-scale metabolic model of Laminaria digitata. It holds 7 reactions and 124 genes.

- H+ + AMP + H2O => IMP + ammonium in the cytosol. AMP aminohydrolase, encoded by (L_digitata_M_contig26941_2_1 and L_digitata_M_contig33507_2_1 and L_digitata_M_contig6872_1_1) or (L_digitata_M_contig6872_1_1) or (L_digitata_M_contig26941_2_1 and L_digitata_M_contig33507_2_1).
- IMP + H2O + NAD+ <=> XMP + NADH + H+ in the cytosol. IMP:NAD+ oxidoreductase, encoded by (L_digitata_M_contig64988_2_1 and L_digitata_M_contig106334_1_1 and L_digitata_M_contig138693_1_1 and L_digitata_M_contig127533_1_1 and L_digitata_M_contig77045_1_1 and L_digitata_M_contig143866_1_1) or (L_digitata_M_contig76977_1_1 and L_digitata_M_contig85692_1_1) or (L_digitata_M_contig64988_2_1 and L_digitata_M_contig106334_1_1 and L_digitata_M_contig138693_1_1 and L_digitata_M_contig127533_1_1 and L_digitata_M_contig9735_2_1 and L_digitata_M_contig77045_1_1 and L_digitata_M_contig143866_1_1) or (L_digitata_M_contig76977_1_1) or (L_digitata_M_contig85692_1_1) or (L_digitata_M_contig112334_1_1) or (L_digitata_M_contig127533_1_1) or (L_digitata_M_contig9735_2_1) or (L_digitata_M_contig142951_1_1) or (L_digitata_M_contig150078_1_1 and L_digitata_M_contig142590_2_1 and L_digitata_M_contig142951_1_1 and L_digitata_M_contig142635_1_1 and L_digitata_M_contig99199_1_1) or (L_digitata_M_contig106334_1_1 and L_digitata_M_contig64988_2_1 and L_digitata_M_contig143866_1_1) or (L_digitata_M_contig19635_2_1) or (L_digitata_M_contig62618_1_1).
- XMP + H2O => xanthosine + phosphate in the cytosol. 5'-nucleotidase, encoded by (L_digitata_M_contig67946_1_1) or (L_digitata_M_contig91175_1_1) or (L_digitata_M_contig3666_4_1 and L_digitata_M_contig1198_4_2) or (L_digitata_M_contig18756_1_1) or (L_digitata_M_contig31910_1_1) or (L_digitata_M_contig10678_1_1) or (L_digitata_M_contig18553_1_1) or (L_digitata_M_contig139656_1_1) or (L_digitata_M_contig18553_1_1 and L_digitata_M_contig91175_1_1) or (L_digitata_M_contig24318_1_1) or (L_digitata_M_contig33262_1_1) or (L_digitata_M_contig1198_4_2) or (L_digitata_M_contig33262_1_1 and L_digitata_M_contig91175_1_1 and L_digitata_M_contig18553_1_1) or (L_digitata_M_contig17961_1_1 and L_digitata_M_contig3909_1_1) or (L_digitata_M_contig45744_2_1) or (L_digitata_M_contig6219_6_1) or (L_digitata_M_contig127159_1_1 and L_digitata_M_contig11025_1_1) or (L_digitata_M_contig12838_2_1) or (L_digitata_M_contig11025_1_1) or (L_digitata_M_contig57921_1_1 and L_digitata_M_contig31910_1_1) or (L_digitata_M_contig128580_2_1) or (L_digitata_M_contig120510_1_1 and L_digitata_M_contig50937_1_1) or (L_digitata_M_contig125980_1_1) or (L_digitata_M_contig109015_1_1) or (L_digitata_M_contig131105_1_1) or (L_digitata_M_contig82423_1_1).
- xanthosine + H2O => D-ribofuranose + xanthine in the cytosol. purine nucleosidase, encoded by (L_digitata_M_contig43019_1_1) or (L_digitata_M_contig2386_1_2) or (L_digitata_M_contig8625_1_1) or (L_digitata_M_contig141826_1_1) or (L_digitata_M_contig134542_1_1).
- xanthine + NAD+ + H2O <=> urate + NADH + H+ in the cytosol. xanthine:NAD+ oxidoreductase, encoded by (L_digitata_M_contig18241_2_1 and L_digitata_M_contig24663_1_1 and L_digitata_M_contig24663_2_1 and L_digitata_M_contig7861_2_1) or (L_digitata_M_contig18241_2_1) or (L_digitata_M_contig94852_2_1 and L_digitata_M_contig146166_1_1) or (L_digitata_M_contig7861_1_2) or (L_digitata_M_contig83377_1_1 and L_digitata_M_contig93797_1_1 and L_digitata_M_contig101008_1_1) or (L_digitata_M_contig13880_2_1) or (L_digitata_M_contig51509_1_1) or (L_digitata_M_contig24663_2_1) or (L_digitata_M_contig7861_2_1) or (L_digitata_M_contig13880_1_1) or (L_digitata_M_contig24663_1_1 and L_digitata_M_contig24663_2_1) or (L_digitata_M_contig64701_1_1 and L_digitata_M_contig110079_1_1) or (L_digitata_M_contig41882_1_1 and L_digitata_M_contig83918_1_1 and L_digitata_M_contig123189_1_1 and L_digitata_M_contig54288_1_1 and L_digitata_M_contig129168_1_1 and L_digitata_M_contig125719_1_1 and L_digitata_M_contig155212_1_1 and L_digitata_M_contig128280_1_1 and L_digitata_M_contig58378_1_1 and L_digitata_M_contig109786_1_1 and L_digitata_M_contig93333_2_1 and L_digitata_M_contig124342_1_1 and L_digitata_M_contig98929_1_1 and L_digitata_M_contig86576_1_1 and L_digitata_M_contig127011_1_1 and L_digitata_M_contig95763_1_1 and L_digitata_M_contig110079_1_1 and L_digitata_M_contig65086_1_1 and L_digitata_M_contig138115_1_1 and L_digitata_M_contig72572_1_1 and L_digitata_M_contig41326_1_1 and L_digitata_M_contig103894_2_1 and L_digitata_M_contig116269_1_1 and L_digitata_M_contig39058_1_1 and L_digitata_M_contig72242_1_1 and L_digitata_M_contig86527_1_1 and L_digitata_M_contig127141_1_1 and L_digitata_M_contig98858_1_1 and L_digitata_M_contig64701_1_1 and L_digitata_M_contig118500_1_1 and L_digitata_M_contig80250_1_1 and L_digitata_M_contig68199_1_1 and L_digitata_M_contig102197_1_1 and L_digitata_M_contig118824_1_1 and L_digitata_M_contig81400_3_1 and L_digitata_M_contig110091_1_1 and L_digitata_M_contig86477_2_1 and L_digitata_M_contig86776_1_1 and L_digitata_M_contig73233_1_1 and L_digitata_M_contig75445_2_1 and L_digitata_M_contig124716_1_1 and L_digitata_M_contig92162_1_1) or (L_digitata_M_contig116618_1_1 and L_digitata_M_contig92610_1_1) or (L_digitata_M_contig18241_1_1 and L_digitata_M_contig18241_2_1 and L_digitata_M_contig24663_2_1 and L_digitata_M_contig24663_1_1 and L_digitata_M_contig51509_1_1 and L_digitata_M_contig7861_2_1) or (L_digitata_M_contig103894_2_1) or (L_digitata_M_contig69126_1_1 and L_digitata_M_contig94781_2_1 and L_digitata_M_contig83733_1_1 and L_digitata_M_contig96462_1_1 and L_digitata_M_contig13880_2_1 and L_digitata_M_contig145963_2_1 and L_digitata_M_contig103684_1_1 and L_digitata_M_contig140922_1_1 and L_digitata_M_contig83046_1_1) or (L_digitata_M_contig57387_1_1 and L_digitata_M_contig71101_2_1 and L_digitata_M_contig94716_1_1 and L_digitata_M_contig153434_1_1 and L_digitata_M_contig3499_2_1 and L_digitata_M_contig85880_1_1) or (L_digitata_M_contig18241_1_1).
- IMP + H2O => inosine + phosphate in the cytosol. 5'-nucleotidase, encoded by (L_digitata_M_contig45744_2_1) or (L_digitata_M_contig67946_1_1) or (L_digitata_M_contig118284_1_1) or (L_digitata_M_contig3666_4_1 and L_digitata_M_contig1198_4_2) or (L_digitata_M_contig18756_1_1) or (L_digitata_M_contig31910_1_1) or (L_digitata_M_contig18553_1_1 and L_digitata_M_contig91175_1_1) or (L_digitata_M_contig10678_1_1) or (L_digitata_M_contig24318_1_1) or (L_digitata_M_contig18553_1_1) or (L_digitata_M_contig33262_1_1 and L_digitata_M_contig91175_1_1 and L_digitata_M_contig18553_1_1) or (L_digitata_M_contig120510_1_1 and L_digitata_M_contig50937_1_1) or (L_digitata_M_contig6219_6_1) or (L_digitata_M_contig127159_1_1 and L_digitata_M_contig11025_1_1) or (L_digitata_M_contig12838_2_1) or (L_digitata_M_contig139656_1_1) or (L_digitata_M_contig57921_1_1 and L_digitata_M_contig31910_1_1) or (L_digitata_M_contig128580_2_1) or (L_digitata_M_contig1198_4_2) or (L_digitata_M_contig33262_1_1) or (L_digitata_M_contig91175_1_1) or (L_digitata_M_contig17961_1_1 and L_digitata_M_contig3909_1_1) or (L_digitata_M_contig11025_1_1) or (L_digitata_M_contig125980_1_1) or (L_digitata_M_contig109015_1_1) or (L_digitata_M_contig131105_1_1) or (L_digitata_M_contig82423_1_1).
- hypoxanthine + NAD+ + H2O => xanthine + NADH + H+ in the cytosol. Xanthine:NAD+ oxidoreductase, encoded by (L_digitata_M_contig7861_1_2) or (L_digitata_M_contig18241_2_1) or (L_digitata_M_contig7861_2_1) or (L_digitata_M_contig103894_2_1) or (L_digitata_M_contig69126_1_1 and L_digitata_M_contig94781_2_1 and L_digitata_M_contig83733_1_1 and L_digitata_M_contig96462_1_1 and L_digitata_M_contig13880_2_1 and L_digitata_M_contig145963_2_1 and L_digitata_M_contig103684_1_1 and L_digitata_M_contig140922_1_1 and L_digitata_M_contig83046_1_1) or (L_digitata_M_contig24663_2_1) or (L_digitata_M_contig13880_2_1) or (L_digitata_M_contig94852_2_1 and L_digitata_M_contig146166_1_1) or (L_digitata_M_contig64701_1_1 and L_digitata_M_contig110079_1_1) or (L_digitata_M_contig18241_2_1 and L_digitata_M_contig24663_1_1 and L_digitata_M_contig24663_2_1 and L_digitata_M_contig7861_2_1) or (L_digitata_M_contig83377_1_1 and L_digitata_M_contig93797_1_1 and L_digitata_M_contig101008_1_1) or (L_digitata_M_contig51509_1_1) or (L_digitata_M_contig13880_1_1) or (L_digitata_M_contig116618_1_1 and L_digitata_M_contig92610_1_1) or (L_digitata_M_contig57387_1_1 and L_digitata_M_contig71101_2_1 and L_digitata_M_contig94716_1_1 and L_digitata_M_contig153434_1_1 and L_digitata_M_contig3499_2_1 and L_digitata_M_contig85880_1_1) or (L_digitata_M_contig18241_1_1) or (L_digitata_M_contig24663_1_1 and L_digitata_M_contig24663_2_1) or (L_digitata_M_contig41882_1_1 and L_digitata_M_contig83918_1_1 and L_digitata_M_contig123189_1_1 and L_digitata_M_contig54288_1_1 and L_digitata_M_contig129168_1_1 and L_digitata_M_contig125719_1_1 and L_digitata_M_contig155212_1_1 and L_digitata_M_contig128280_1_1 and L_digitata_M_contig58378_1_1 and L_digitata_M_contig109786_1_1 and L_digitata_M_contig93333_2_1 and L_digitata_M_contig124342_1_1 and L_digitata_M_contig98929_1_1 and L_digitata_M_contig86576_1_1 and L_digitata_M_contig127011_1_1 and L_digitata_M_contig95763_1_1 and L_digitata_M_contig110079_1_1 and L_digitata_M_contig65086_1_1 and L_digitata_M_contig138115_1_1 and L_digitata_M_contig72572_1_1 and L_digitata_M_contig41326_1_1 and L_digitata_M_contig103894_2_1 and L_digitata_M_contig116269_1_1 and L_digitata_M_contig39058_1_1 and L_digitata_M_contig72242_1_1 and L_digitata_M_contig86527_1_1 and L_digitata_M_contig127141_1_1 and L_digitata_M_contig98858_1_1 and L_digitata_M_contig64701_1_1 and L_digitata_M_contig118500_1_1 and L_digitata_M_contig80250_1_1 and L_digitata_M_contig68199_1_1 and L_digitata_M_contig102197_1_1 and L_digitata_M_contig118824_1_1 and L_digitata_M_contig81400_3_1 and L_digitata_M_contig110091_1_1 and L_digitata_M_contig86477_2_1 and L_digitata_M_contig86776_1_1 and L_digitata_M_contig73233_1_1 and L_digitata_M_contig75445_2_1 and L_digitata_M_contig124716_1_1 and L_digitata_M_contig92162_1_1) or (L_digitata_M_contig18241_1_1 and L_digitata_M_contig18241_2_1 and L_digitata_M_contig24663_2_1 and L_digitata_M_contig24663_1_1 and L_digitata_M_contig51509_1_1 and L_digitata_M_contig7861_2_1).